FAD biosynthesis in Erythrobacter aureus

Class: Cofactor biosynthesis. Proteins placed by automatic annotation (unreviewed entries).

Sub-pathway: FAD from FMN
Step 1 of 1: FAD synthase (EC 2.7.7.2); riboflavin kinase (EC 2.7.1.26). Genes: DVR09_03100 (A0A345YBZ6)
  FMN + ATP + H(+) = FAD + diphosphate [RHEA:17237]
  riboflavin + ATP = FMN + ADP + H(+) [RHEA:14357]
